Organism: Malus domestica
Source: MapMan bin assignment (PLAZA 5.0)

Genes assigned to this bin (2):
- MD10G1192400
- MD05G1205400

MapMan bin: Protein biosynthesis > ribosome biogenesis > small ribosomal subunit (SSU) > SSU processome > pre-40S ribosomal subunit nuclear assembly > UtpB module > assembly factor (UTP18)
Identifier: 17.1.3.2.1.3.1
Parent bin: Protein biosynthesis > ribosome biogenesis > small ribosomal subunit (SSU) > SSU processome > pre-40S ribosomal subunit nuclear assembly > UtpB module
